A KEGG organism pathway
Organism: Nitrosococcus oceani (Prokaryotes > Bacteria > other Gammaproteobacteria > Nitrosococcus)
Genes are placed on KEGG's reference pathway by orthology. The organism may not use every step.

[Reaction sequence 1]
(1) Pantothenate => D-4'-Phosphopantothenate. ATP + Pantothenate <=> ADP + D-4'-Phosphopantothenate (R03018, EC 2.7.1.33). Catalysed by type III pantothenate kinase: Noc_0189.
(2) D-4'-Phosphopantothenate => (R)-4'-Phosphopantothenoyl-L-cysteine. CTP + D-4'-Phosphopantothenate + L-Cysteine <=> CMP + Diphosphate + (R)-4'-Phosphopantothenoyl-L-cysteine (R04231, EC 6.3.2.5). Catalysed by phosphopantothenoylcysteine decarboxylase / phosphopantothenate---cysteine ligase: Noc_2992.
(3) (R)-4'-Phosphopantothenoyl-L-cysteine => Pantetheine 4'-phosphate. (R)-4'-Phosphopantothenoyl-L-cysteine <=> Pantetheine 4'-phosphate + CO2 (R03269, EC 4.1.1.36). Catalysed by phosphopantothenoylcysteine decarboxylase / phosphopantothenate---cysteine ligase: Noc_2992.
(4) Pantetheine 4'-phosphate <=> Dephospho-CoA. ATP + Pantetheine 4'-phosphate <=> Diphosphate + Dephospho-CoA (R03035, EC 2.7.7.3). Catalysed by pantetheine-phosphate adenylyltransferase: Noc_1930.
(5) Dephospho-CoA => CoA. ATP + Dephospho-CoA <=> ADP + CoA (R00130, EC 2.7.1.24). Catalysed by dephospho-CoA kinase: Noc_0309.

[Reaction sequence 2 (genes listed for only part of it)]
(1) L-Valine <=> 3-Methyl-2-oxobutanoic acid. L-Valine + 2-Oxoglutarate <=> 3-Methyl-2-oxobutanoic acid + L-Glutamate (R01214, EC 2.6.1.42). Catalysed by branched-chain amino acid aminotransferase: Noc_0136.
(2) 3-Methyl-2-oxobutanoic acid => 2-Dehydropantoate. 5,10-Methylenetetrahydrofolate + 3-Methyl-2-oxobutanoic acid + H2O <=> Tetrahydrofolate + 2-Dehydropantoate (R01226, EC 2.1.2.11). Catalysed by 3-methyl-2-oxobutanoate hydroxymethyltransferase: Noc_0885.
(3) 2-Dehydropantoate <=> (R)-Pantoate. Reaction R02472. No gene is listed for this step.
(4) New starting compound: L-Aspartate => beta-Alanine. L-Aspartate <=> beta-Alanine + CO2 (R00489, EC 4.1.1.11). Catalysed by aspartate 1-decarboxylase: Noc_0887.
(5) (R)-Pantoate + beta-Alanine => Pantothenate. ATP + (R)-Pantoate + beta-Alanine <=> AMP + Diphosphate + Pantothenate (R02473, EC 6.3.2.1). Catalysed by pantoate--beta-alanine ligase: Noc_0886.

[Further reactions]
- 3-Aminopropanal => beta-Alanine. 3-Aminopropanal + NAD+ + H2O <=> beta-Alanine + NADH + H+ (R00904, EC 1.2.1.3). Catalysed by aldehyde dehydrogenase (NAD+): Noc_2605.
- CoA + Apo-[acyl-carrier protein] => Acyl-carrier protein + Adenosine 3',5'-bisphosphate. CoA + Apo-[acyl-carrier protein] <=> Adenosine 3',5'-bisphosphate + Acyl-carrier protein (R01625, EC 2.7.8.7). Catalysed by holo-[acyl-carrier protein] synthase: Noc_0796.
- Pyruvate => (S)-2-Acetolactate. (S)-2-Acetolactate + CO2 <=> 2 Pyruvate (R00226, EC 2.2.1.6). Catalysed by acetolactate synthase I/II/III large subunit: Noc_1266, Noc_2520; acetolactate synthase I/III small subunit: Noc_2519.
- (S)-2-Acetolactate => (R)-2,3-Dihydroxy-3-methylbutanoate. (R)-2,3-Dihydroxy-3-methylbutanoate + NADP+ <=> (S)-2-Acetolactate + NADPH + H+ (R04439, EC 1.1.1.86). Catalysed by ketol-acid reductoisomerase: Noc_2518.
- (R)-2,3-Dihydroxy-3-methylbutanoate => 3-Methyl-2-oxobutanoic acid. (R)-2,3-Dihydroxy-3-methylbutanoate <=> 3-Methyl-2-oxobutanoic acid + H2O (R04441, EC 4.2.1.9). Catalysed by dihydroxy-acid dehydratase: Noc_2001.
- 3-Ureidopropionate => beta-Alanine. 3-Ureidopropionate + H2O <=> beta-Alanine + CO2 + Ammonia (R00905, EC 3.5.1.6). Catalysed by beta-ureidopropionase / N-carbamoyl-L-amino-acid hydrolase: Noc_0781.
- Pantetheine => Pantetheine 4'-phosphate. ATP + Pantetheine <=> ADP + Pantetheine 4'-phosphate (R02971, EC 2.7.1.33). Catalysed by type III pantothenate kinase: Noc_0189.
- N-((R)-Pantothenoyl)-L-cysteine => (R)-4'-Phosphopantothenoyl-L-cysteine. ATP + N-((R)-Pantothenoyl)-L-cysteine <=> ADP + (R)-4'-Phosphopantothenoyl-L-cysteine (R04391, EC 2.7.1.33). Catalysed by type III pantothenate kinase: Noc_0189.

[Compounds on the reference map, across all species]
CoA; Pyruvate; L-Aspartate; Adenosine 3',5'-bisphosphate; L-Cysteine; beta-Alanine; Uracil; 3-Methyl-2-oxobutanoic acid; L-Valine; Acyl-carrier protein; 5,6-Dihydrouracil; (R)-Pantoate; Spermine; Pantetheine; Pantothenate; Dephospho-CoA; 2-Dehydropantoate; (R)-4-Dehydropantoate; (R)-3,3-Dimethylmalate; Pantetheine 4'-phosphate; 3-Ureidopropionate; D-4'-Phosphopantothenate; Apo-[acyl-carrier protein]; N-((R)-Pantothenoyl)-L-cysteine; (R)-2,3-Dihydroxy-3-methylbutanoate; (R)-4'-Phosphopantothenoyl-L-cysteine; 3-Aminopropanal; Pantothenol; (S)-2-Acetolactate; (R)-4-Phosphopantoate

This pathway is Pantothenate and CoA biosynthesis - Nitrosococcus oceani.
KEGG pathway noc00770
Class: Metabolism > Metabolism of cofactors and vitamins

[Modules complete in this genome]
- Valine/isoleucine biosynthesis, pyruvate => valine / 2-oxobutanoate => isoleucine (M00019)
- Coenzyme A biosynthesis, pantothenate => CoA (M00120)

[Related pathways]
- Glycolysis / Gluconeogenesis; Pyrimidine metabolism; Alanine, aspartate and glutamate metabolism; Cysteine and methionine metabolism; Arginine and proline metabolism; beta-Alanine metabolism; Propanoate metabolism
